Photorespiration

Organism: Triticum spelta subsp. spelta
Source: Plant Reactome R-TSP-1119312; GO: photorespiration (GO:0009853)

Inferred computationally, by protein orthology, from the curated rice pathway; names of forms and residue numbers follow that pathway's proteins.

Parent pathway: Metabolism and regulation

Steps (the source gives no order; links and order are inferred where one step's product is used by another):

Step 1. glycolate+O2 -> glyoxylate+H2O2
Equation: glycolate -> glyoxylate
Takes place in: peroxisomal matrix
Catalyst: Homologues of Glycolate oxidase, (S)-2-hydroxy-acid oxidase activity (EC 1.1.3.15)
Where:
  Homologues of Glycolate oxidase = any of TraesTSP2B01G293300, TraesTSP2D01G280900, TraesTSP2A01G272300
Leads to: step 4, step 2

Step 2. serine+glyoxylate -> glycine+hydroxypyruvate
Equation: L-Ser + glyoxylate -> hydroxypyruvate + Gly
Takes place in: peroxisomal matrix
Catalyst: Homologues of SGAT, L-serine:glyoxylate transaminase activity (EC 2.6.1.45)
Where:
  L-Ser = L-serine
  hydroxypyruvate = 3-hydroxypyruvic acid
  Gly = glycine
  Homologues of SGAT = any of TraesTSP7B01G167400, TraesTSP7A01G264000, TraesTSP7D01G270300
Leads to: step 3

Step 3. hydroxypyruvate+NADH -> glycerate+NAD+
Equation: hydroxypyruvate + NADH -> glycerate + NAD+
Takes place in: peroxisomal matrix
Catalyst: Homologues of HPR, hydroxypyruvate reductase (NADH) activity (EC 1.1.1.29)
Where:
  glycerate = D-glyceric acid
  Homologues of HPR = any of TraesTSP6D01G000700, TraesTSP2B01G676900, TraesTSP6A01G000600

Step 4. glyoxylate+glutamate -> glycine+alpha-ketoglutarate
Equation: L-Glu + glyoxylate -> Gly + 2OG
Takes place in: peroxisomal matrix
Catalyst: Homologues of GGAT, glycine:2-oxoglutarate transaminase activity (EC 2.6.1.4)
Where:
  L-Glu = L-glutamic acid
  2OG = 2-oxoglutarate(2-)
  Homologues of GGAT = any of TraesTSP2D01G291200, TraesTSP2B01G309900, TraesTSP2A01G283400

Step 5. D-ribulose-1,5-bisphosphate+O2 -> 2-phosphoglycolate+3-phosphoglycerate
Equation: D-ribulose-1,5-bisphosphate + O2 -> 2-phosphoglycolate + 3PG
Takes place in: chloroplast
Catalyst: RuBisCO, ribulose-bisphosphate carboxylase activity (EC 4.1.1.39)
Where:
  D-ribulose-1,5-bisphosphate = D-ribose 1,5-bisphosphate
  2-phosphoglycolate = 2-phosphoglycolic acid
  3PG = 3-phosphonato-D-glycerate(3-)
  RuBisCO = complex of Homologues of rbcS, Ghost homologue of rbcL
  Homologues of rbcS = any of TraesTSP5D01G184700, TraesTSP2D01G075800, TraesTSP5B01G177500, TraesTSP5B01G177700, TraesTSP5A01G176200, TraesTSP2B01G089300, TraesTSP2B01G089100, TraesTSP5A01G175800, TraesTSP2D01G075700, TraesTSP2B01G089000, TraesTSP2A01G072000, TraesTSP2A01G072200, TraesTSP2B01G089200, TraesTSP2D01G076000, TraesTSP2A01G072300, TraesTSP2B01G089400, TraesTSP2A01G072100, TraesTSP2D01G076100, TraesTSP2A01G071900, TraesTSP2A01G072400, TraesTSP2B01G088700, TraesTSP5D01G184900, TraesTSP2B01G088900, TraesTSP2A01G072500, TraesTSP2D01G075900, TraesTSP2D01G075600
Leads to: step 6

Step 6. 2-phosphoglycolate+H2O -> glycolate+phosphate
Equation: 2-phosphoglycolate + H2O -> glycolate + phosphate
Takes place in: chloroplast
Catalyst: Homologues of Phosphoglycolate phosphatase, phosphoglycolate phosphatase activity (EC 3.1.3.18)
Where:
  glycolate = glycolic acid
  Homologues of Phosphoglycolate phosphatase = any of TraesTSP5D01G190100, TraesTSP5A01G181100, TraesTSP5B01G182600

Step 7. glycine+5,10-CH2-THF -> serine+THF
Equation: Gly + 5,10-methylene-THF -> L-Ser + THF
Takes place in: mitochondrial matrix
Where:
  5,10-methylene-THF = (6R)-5,10-methylenetetrahydrofolate(2-)
  THF = (6S)-5,6,7,8-tetrahydrofolate(2-)
Leads to: step 8

Step 8. glycine+NAD+THF -> 5,10-ch2-THF+CO2+NH3+NADH
Equation: Gly + NAD+ + THF -> 5,10-methylene-THF + CO2 + NADH + NH3
Takes place in: mitochondrial matrix
Catalyst: GDC, glycine dehydrogenase (decarboxylating) activity (EC 1.4.4.2)
Where:
  GDC = complex of Homologues of GDC-H, Homologues of 2-oxoglutarate dehydrogenase, Homologues of GDC-P, Homologues of GDC-T
  Homologues of GDC-H = any of TraesTSP6A01G294100, TraesTSP6D01G309900, TraesTSP6B01G367300
  Homologues of 2-oxoglutarate dehydrogenase = any of TraesTSP1D01G079700, TraesTSP1A01G080000, TraesTSP1B01G091100
  Homologues of GDC-P = any of TraesTSP3B01G306700, TraesTSP3D01G275000, TraesTSP3A01G275200
  Homologues of GDC-T = any of TraesTSP2D01G509400, TraesTSP2B01G531000, TraesTSP2A01G502100
Leads to: step 7

Step 9. glycerate+ATP -> 3-phosphoglycerate+ADP
Equation: glycerate + ATP -> ADP + 3PG
Takes place in: chloroplast

Members (53): TraesTSP1A01G080000, TraesTSP1B01G091100, TraesTSP1D01G079700, TraesTSP2A01G071900, TraesTSP2A01G072000, TraesTSP2A01G072100, TraesTSP2A01G072200, TraesTSP2A01G072300, TraesTSP2A01G072400, TraesTSP2A01G072500, TraesTSP2A01G272300, TraesTSP2A01G283400, TraesTSP2A01G502100, TraesTSP2B01G088700, TraesTSP2B01G088900, TraesTSP2B01G089000, TraesTSP2B01G089100, TraesTSP2B01G089200, TraesTSP2B01G089300, TraesTSP2B01G089400, TraesTSP2B01G293300, TraesTSP2B01G309900, TraesTSP2B01G531000, TraesTSP2B01G676900, TraesTSP2D01G075600, TraesTSP2D01G075700, TraesTSP2D01G075800, TraesTSP2D01G075900, TraesTSP2D01G076000, TraesTSP2D01G076100, TraesTSP2D01G280900, TraesTSP2D01G291200, TraesTSP2D01G509400, TraesTSP3A01G275200, TraesTSP3B01G306700, TraesTSP3D01G275000, TraesTSP5A01G175800, TraesTSP5A01G176200, TraesTSP5A01G181100, TraesTSP5B01G177500, TraesTSP5B01G177700, TraesTSP5B01G182600, TraesTSP5D01G184700, TraesTSP5D01G184900, TraesTSP5D01G190100, TraesTSP6A01G000600, TraesTSP6A01G294100, TraesTSP6B01G367300, TraesTSP6D01G000700, TraesTSP6D01G309900, TraesTSP7A01G264000, TraesTSP7B01G167400, TraesTSP7D01G270300